Pathway: Galactose metabolism - Acinetobacter tandoii
KEGG pathway atn00052
Organism: Acinetobacter tandoii (Prokaryotes > Bacteria > other Gammaproteobacteria > Acinetobacter)
Projected from a reference pathway through KEGG orthologs, so not all of it need apply to this organism.
Class: Metabolism > Carbohydrate metabolism

Reactions
- UDP-alpha-D-galactose <=> UDP-glucose. UDP-glucose <=> UDP-alpha-D-galactose (R00291, EC 5.1.3.2). Catalysed by UDP-glucose 4-epimerase: galE (FM020_07780), galE (FM020_15475).
- D-Glucose 1-phosphate <=> UDP-glucose. UTP + D-Glucose 1-phosphate <=> Diphosphate + UDP-glucose (R00289, EC 2.7.7.9). Catalysed by UTP--glucose-1-phosphate uridylyltransferase: galU (FM020_15555).
- D-Glucose 1-phosphate <=> alpha-D-Glucose 6-phosphate (R00959, EC 5.4.2.2). Catalysed by phosphomannomutase / phosphoglucomutase: FM020_02600.
